Phosphatidylcholine biosynthesis in Pelagomonas calceolata

Class: Phospholipid metabolism. Proteins placed by automatic annotation (unreviewed entries).

Other members. Genes: PECAL_2P20860 (A0A7S3ZP63), PECAL_1P25740 (A0A7S4A6W4), PECAL_6P00560 (A0A8J2SW32)
